16bestgem Ascophyllum nodosum MALE, a genome-scale metabolic model of Ascophyllum nodosum: subsystems with one or two reactions (part 11 of 12)

methylglyoxal degradation III
- H+ + methylglyoxal + NADPH -> hydroxyacetone + NADP+ in the cytosol. aldose reductase (methylglyoxal), encoded by (A_nodosum_M_contig1956_5_1 and A_nodosum_M_contig2743_1_1 and A_nodosum_M_contig1956_1_3 and A_nodosum_M_contig545_2_1 and A_nodosum_M_contig545_11_1) or (A_nodosum_M_contig271_30_1) or (A_nodosum_M_contig746_10_1 and A_nodosum_M_contig746_11_1 and A_nodosum_M_contig746_17_1) or (A_nodosum_M_contig154_24_1) or (A_nodosum_M_contig545_22_1 and A_nodosum_M_contig545_21_3) or (A_nodosum_M_contig712_14_1 and A_nodosum_M_contig154_24_1) or (A_nodosum_M_contig1956_5_1 and A_nodosum_M_contig2743_1_1 and A_nodosum_M_contig545_21_3 and A_nodosum_M_contig1956_1_3 and A_nodosum_M_contig545_2_1 and A_nodosum_M_contig545_22_1 and A_nodosum_M_contig545_11_1) or (A_nodosum_M_contig271_30_1 and A_nodosum_M_contig271_45_1) or (A_nodosum_M_contig712_14_1) or (A_nodosum_M_contig223_2_1) or (A_nodosum_M_contig545_11_1) or (A_nodosum_M_contig545_2_1) or (A_nodosum_M_contig2743_1_1).

candicidin biosynthesis
- acetyl-CoA + a [carboxyl-carrier protein dimer]-N6-carboxybiotinyl-L-lysine -> malonyl-CoA + a [biotin carboxyl-carrier-protein dimer]-N6-biotinyl-L-lysine in the cytosol. RXN0-5055, encoded by (A_nodosum_M_contig1249_1_1 and A_nodosum_M_contig1385_7_1 and A_nodosum_M_contig111_24_2 and A_nodosum_M_contig78_26_1) or (A_nodosum_M_contig244_4_1) or (A_nodosum_M_contig6781_1_1 and A_nodosum_M_contig642_31_1) or (A_nodosum_M_contig165_22_23 and A_nodosum_M_contig22_33_26) or (A_nodosum_M_contig1317_2_1) or (A_nodosum_M_contig13_45_1 and A_nodosum_M_contig13_38_1) or (A_nodosum_M_contig165_22_23) or (A_nodosum_M_contig6781_1_1) or (A_nodosum_M_contig54_4_5) or (A_nodosum_M_contig2489_28_1) or (A_nodosum_M_contig22_33_26) or (A_nodosum_M_contig6766_1_1) or (A_nodosum_M_contig6766_1_1 and A_nodosum_M_contig2489_28_1) or (A_nodosum_M_contig1377_3_3) or (A_nodosum_M_contig642_31_1) or (A_nodosum_M_contig93_43_1).

lipoate biosynthesis and incorporation II
- a [lipoyl-carrier protein]-L-lysine + octanoate + ATP -> a [lipoyl-carrier protein] N6-octanoyl-L-lysine + AMP + diphosphate + H+ in the cytosol. RXN0-5098, encoded by (A_nodosum_M_contig5056_1_1) or (A_nodosum_M_contig2653_2_2 and A_nodosum_M_contig2653_3_1) or (A_nodosum_M_contig164_24_1) or (A_nodosum_M_contig1512_4_1) or (A_nodosum_M_contig2653_3_1) or (A_nodosum_M_contig100_54_2) or (A_nodosum_M_contig743_16_1) or (A_nodosum_M_contig787_23_1 and A_nodosum_M_contig787_22_1 and A_nodosum_M_contig688_25_2) or (A_nodosum_M_contig2780_1_1) or (A_nodosum_M_contig6159_1_1).
- 2 S-adenosyl-L-methionine + a [lipoyl-carrier protein] N6-octanoyl-L-lysine + an [Fe-S] cluster scaffold protein carrying a [4Fe-4S]+2 cluster + 6 H+ + 2 a reduced ferredoxin [iron-sulfur] cluster -> a [lipoyl-carrier protein]-N6-[(R)-dihydrolipoyl]-L-lysine + 2 5'-deoxyadenosine + 2 L-methionine + an [Fe-S] cluster scaffold protein + 2 S2- + 4 Fe2+ + 2 an oxidized ferredoxin [iron-sulfur] cluster in the cytosol. LS, encoded by (A_nodosum_M_contig542_29_1) or (A_nodosum_M_contig15_103_1) or (A_nodosum_M_contig100_54_2 and A_nodosum_M_contig743_16_1) or (A_nodosum_M_contig100_54_2) or (A_nodosum_M_contig743_16_1) or (A_nodosum_M_contig351_18_1 and A_nodosum_M_contig351_23_1) or (A_nodosum_M_contig77_2_1 and A_nodosum_M_contig812_2_2 and A_nodosum_M_contig4000_3_1 and A_nodosum_M_contig2377_5_2 and A_nodosum_M_contig2524_9_1 and A_nodosum_M_contig77_3_1) or (A_nodosum_M_contig192_27_1 and A_nodosum_M_contig192_29_1 and A_nodosum_M_contig7509_1_1) or (A_nodosum_M_contig1757_2_1 and A_nodosum_M_contig1757_1_1 and A_nodosum_M_contig553_1_1 and A_nodosum_M_contig7422_1_1 and A_nodosum_M_contig3851_1_1 and A_nodosum_M_contig553_12_1) or (A_nodosum_M_contig1757_1_1) or (A_nodosum_M_contig743_19_1) or (A_nodosum_M_contig688_25_2) or (A_nodosum_M_contig1757_2_1 and A_nodosum_M_contig553_1_1 and A_nodosum_M_contig7422_1_1 and A_nodosum_M_contig3851_1_1 and A_nodosum_M_contig553_12_1) or (A_nodosum_M_contig3851_1_1) or (A_nodosum_M_contig553_12_1) or (A_nodosum_M_contig192_29_1) or (A_nodosum_M_contig1757_2_1 and A_nodosum_M_contig7422_1_1 and A_nodosum_M_contig553_1_1) or (A_nodosum_M_contig71_76_1) or (A_nodosum_M_contig77_3_1) or (A_nodosum_M_contig812_2_2) or (A_nodosum_M_contig4000_3_1) or (A_nodosum_M_contig77_2_1) or (A_nodosum_M_contig192_27_1 and A_nodosum_M_contig7509_1_1).

cyanuric acid degradation I
- carbamate + 2 H+ -> CO2 + ammonium in the cytosol. cyanase, no gene assigned.

uracil degradation III
- carbamate + 2 H+ -> CO2 + ammonium in the cytosol. cyanase, no gene assigned.

cyanuric acid degradation II
- carbamate + 2 H+ -> CO2 + ammonium in the cytosol. cyanase, no gene assigned.

urea degradation I
- carbamate + 2 H+ -> CO2 + ammonium in the cytosol. cyanase, no gene assigned.

allantoin degradation IV (anaerobic)
- carbamate + 2 H+ -> CO2 + ammonium in the cytosol. cyanase, no gene assigned.

cyanate degradation
- carbamate + 2 H+ -> CO2 + ammonium in the cytosol. cyanase, no gene assigned.
- hydrogencarbonate + H+ <-> CO2 + H2O in the cytosol. Carbonic acid hydro-lyase, encoded by (A_nodosum_M_contig1131_1_2 and A_nodosum_M_contig808_19_1 and A_nodosum_M_contig808_14_1 and A_nodosum_M_contig50_79_1) or (A_nodosum_M_contig3362_2_1 and A_nodosum_M_contig1393_1_1 and A_nodosum_M_contig1452_2_1 and A_nodosum_M_contig294_5_1 and A_nodosum_M_contig202_19_1 and A_nodosum_M_contig3170_2_1 and A_nodosum_M_contig2525_16_3 and A_nodosum_M_contig1393_4_1 and A_nodosum_M_contig509_11_1 and A_nodosum_M_contig202_4_1 and A_nodosum_M_contig1452_6_1 and A_nodosum_M_contig3096_8_1 and A_nodosum_M_contig5099_1_1 and A_nodosum_M_contig1393_2_1 and A_nodosum_M_contig202_18_1 and A_nodosum_M_contig89_78_3 and A_nodosum_M_contig3448_2_1 and A_nodosum_M_contig509_9_1 and A_nodosum_M_contig1452_8_3 and A_nodosum_M_contig509_6_1 and A_nodosum_M_contig1619_8_1 and A_nodosum_M_contig3096_9_1 and A_nodosum_M_contig8604_1_1 and A_nodosum_M_contig5519_1_1) or (A_nodosum_M_contig8907_1_1 and A_nodosum_M_contig626_5_1) or (A_nodosum_M_contig50_79_1) or (A_nodosum_M_contig1131_1_2 and A_nodosum_M_contig808_19_1 and A_nodosum_M_contig808_14_1) or (A_nodosum_M_contig89_78_3) or (A_nodosum_M_contig202_19_1 and A_nodosum_M_contig3170_2_1 and A_nodosum_M_contig2525_16_3 and A_nodosum_M_contig1393_4_1 and A_nodosum_M_contig5099_1_1 and A_nodosum_M_contig1452_8_3 and A_nodosum_M_contig202_4_1 and A_nodosum_M_contig1619_8_1 and A_nodosum_M_contig1452_6_1 and A_nodosum_M_contig3096_9_1 and A_nodosum_M_contig202_18_1 and A_nodosum_M_contig1452_2_1 and A_nodosum_M_contig8604_1_1 and A_nodosum_M_contig294_5_1 and A_nodosum_M_contig5519_1_1) or (A_nodosum_M_contig1393_1_1) or (A_nodosum_M_contig626_5_1) or (A_nodosum_M_contig202_19_1 and A_nodosum_M_contig202_18_1) or (A_nodosum_M_contig1452_6_1 and A_nodosum_M_contig294_5_1 and A_nodosum_M_contig8604_1_1) or (A_nodosum_M_contig8907_1_1) or (A_nodosum_M_contig1452_8_3 and A_nodosum_M_contig1452_2_1) or (A_nodosum_M_contig1619_8_1 and A_nodosum_M_contig5099_1_1) or (A_nodosum_M_contig3096_9_1 and A_nodosum_M_contig202_4_1 and A_nodosum_M_contig5519_1_1 and A_nodosum_M_contig1393_4_1) or (A_nodosum_M_contig808_19_1) or (A_nodosum_M_contig2525_16_3) or (A_nodosum_M_contig1131_1_2 and A_nodosum_M_contig808_14_1) or (A_nodosum_M_contig42_111_1) or (A_nodosum_M_contig202_19_1 and A_nodosum_M_contig3170_2_1 and A_nodosum_M_contig2525_16_3 and A_nodosum_M_contig5099_1_1 and A_nodosum_M_contig1393_4_1 and A_nodosum_M_contig1452_8_3 and A_nodosum_M_contig202_4_1 and A_nodosum_M_contig1619_8_1 and A_nodosum_M_contig1452_6_1 and A_nodosum_M_contig3096_9_1 and A_nodosum_M_contig1452_2_1 and A_nodosum_M_contig294_5_1 and A_nodosum_M_contig8604_1_1 and A_nodosum_M_contig202_18_1 and A_nodosum_M_contig89_78_3 and A_nodosum_M_contig5519_1_1) or (A_nodosum_M_contig25_124_5).

glycerol-3-phosphate to cytochrome bo oxidase electron transfer
- sn-glycerol 3-phosphate + a ubiquinone -> a ubiquinol + glycerone phosphate in the cytosol. sn-glycerol 3-phosphate:ubiquinone oxidoreductase, encoded by (A_nodosum_M_contig1659_3_3) or (A_nodosum_M_contig721_17_11) or (A_nodosum_M_contig512_9_1) or (A_nodosum_M_contig870_2_5).

fucose degradation
- α-L-fucopyranose <-> β-L-fucopyranose in the cytosol. RXN0-5298, encoded by A_nodosum_M_contig126_16_1.

L-fucose degradation II
- α-L-fucopyranose <-> β-L-fucopyranose in the cytosol. RXN0-5298, encoded by A_nodosum_M_contig126_16_1.

NADH to cytochrome bo oxidase electron transfer II
- a ubiquinone + NADH + H+ -> a ubiquinol + NAD+ in the cytosol. NADH dehydrogenase (ubiquinone), encoded by (A_nodosum_M_contig51_92_2) or (A_nodosum_M_contig847_18_1) or (A_nodosum_M_contig96_48_2) or (A_nodosum_M_contig3945_3_1 and A_nodosum_M_contig1510_4_1 and A_nodosum_M_contig1133_23_1 and A_nodosum_M_contig2528_1_1) or (A_nodosum_M_contig50_52_1) or (A_nodosum_M_contig4_60_1) or (A_nodosum_M_contig4_134_4) or (A_nodosum_M_contig230_16_1) or (A_nodosum_M_contig838_8_1) or (A_nodosum_M_contig821_36_1) or (A_nodosum_M_contig22_19_1) or (A_nodosum_M_contig221_31_1) or (A_nodosum_M_contig2660_8_1 and A_nodosum_M_contig7469_11_1) or (A_nodosum_M_contig2_26_1) or (A_nodosum_M_contig7469_10_1) or (A_nodosum_M_contig1183_21_1 and A_nodosum_M_contig5162_5_1 and A_nodosum_M_contig2326_10_1) or (A_nodosum_M_contig2564_1_1) or (A_nodosum_M_contig1038_20_1 and A_nodosum_M_contig140_8_1 and A_nodosum_M_contig6303_8_1 and A_nodosum_M_contig3945_15_1 and A_nodosum_M_contig7469_6_1) or (A_nodosum_M_contig1009_3_2) or (A_nodosum_M_contig289_34_1) or (A_nodosum_M_contig604_42_1) or (A_nodosum_M_contig126_14_1) or (A_nodosum_M_contig2_26_1 and A_nodosum_M_contig4_134_4) or (A_nodosum_M_contig2326_8_1 and A_nodosum_M_contig3945_6_1 and A_nodosum_M_contig7280_2_1 and A_nodosum_M_contig3703_5_1) or (A_nodosum_M_contig260_40_3) or (A_nodosum_M_contig4195_8_1 and A_nodosum_M_contig7469_10_1) or (A_nodosum_M_contig53_35_1) or (A_nodosum_M_contig1022_18_1) or (A_nodosum_M_contig4214_6_1 and A_nodosum_M_contig4214_2_1) or (A_nodosum_M_contig2660_8_1 and A_nodosum_M_contig2564_1_1 and A_nodosum_M_contig7469_11_1 and A_nodosum_M_contig555_1_1) or (A_nodosum_M_contig4195_8_1) or (A_nodosum_M_contig1601_2_1) or (A_nodosum_M_contig226_31_4) or (A_nodosum_M_contig5162_3_1 and A_nodosum_M_contig2326_7_1 and A_nodosum_M_contig2078_10_1 and A_nodosum_M_contig2660_3_1 and A_nodosum_M_contig538_5_1 and A_nodosum_M_contig1036_33_1 and A_nodosum_M_contig501_28_1) or (A_nodosum_M_contig3945_3_1 and A_nodosum_M_contig5162_5_1 and A_nodosum_M_contig2528_1_1 and A_nodosum_M_contig1133_23_1 and A_nodosum_M_contig1183_21_1 and A_nodosum_M_contig1510_4_1 and A_nodosum_M_contig2326_10_1) or (A_nodosum_M_contig904_28_1) or (A_nodosum_M_contig2326_8_1 and A_nodosum_M_contig3945_6_1 and A_nodosum_M_contig3703_5_1) or (A_nodosum_M_contig7280_2_1) or (A_nodosum_M_contig7469_4_1 and A_nodosum_M_contig2326_3_1 and A_nodosum_M_contig3945_19_1 and A_nodosum_M_contig2807_1_1).

nitrate reduction VIIIb (dissimilatory)
- a ubiquinone + NADH + H+ -> a ubiquinol + NAD+ in the cytosol. NADH dehydrogenase (ubiquinone), encoded by (A_nodosum_M_contig51_92_2) or (A_nodosum_M_contig847_18_1) or (A_nodosum_M_contig96_48_2) or (A_nodosum_M_contig3945_3_1 and A_nodosum_M_contig1510_4_1 and A_nodosum_M_contig1133_23_1 and A_nodosum_M_contig2528_1_1) or (A_nodosum_M_contig50_52_1) or (A_nodosum_M_contig4_60_1) or (A_nodosum_M_contig4_134_4) or (A_nodosum_M_contig230_16_1) or (A_nodosum_M_contig838_8_1) or (A_nodosum_M_contig821_36_1) or (A_nodosum_M_contig22_19_1) or (A_nodosum_M_contig221_31_1) or (A_nodosum_M_contig2660_8_1 and A_nodosum_M_contig7469_11_1) or (A_nodosum_M_contig2_26_1) or (A_nodosum_M_contig7469_10_1) or (A_nodosum_M_contig1183_21_1 and A_nodosum_M_contig5162_5_1 and A_nodosum_M_contig2326_10_1) or (A_nodosum_M_contig2564_1_1) or (A_nodosum_M_contig1038_20_1 and A_nodosum_M_contig140_8_1 and A_nodosum_M_contig6303_8_1 and A_nodosum_M_contig3945_15_1 and A_nodosum_M_contig7469_6_1) or (A_nodosum_M_contig1009_3_2) or (A_nodosum_M_contig289_34_1) or (A_nodosum_M_contig604_42_1) or (A_nodosum_M_contig126_14_1) or (A_nodosum_M_contig2_26_1 and A_nodosum_M_contig4_134_4) or (A_nodosum_M_contig2326_8_1 and A_nodosum_M_contig3945_6_1 and A_nodosum_M_contig7280_2_1 and A_nodosum_M_contig3703_5_1) or (A_nodosum_M_contig260_40_3) or (A_nodosum_M_contig4195_8_1 and A_nodosum_M_contig7469_10_1) or (A_nodosum_M_contig53_35_1) or (A_nodosum_M_contig1022_18_1) or (A_nodosum_M_contig4214_6_1 and A_nodosum_M_contig4214_2_1) or (A_nodosum_M_contig2660_8_1 and A_nodosum_M_contig2564_1_1 and A_nodosum_M_contig7469_11_1 and A_nodosum_M_contig555_1_1) or (A_nodosum_M_contig4195_8_1) or (A_nodosum_M_contig1601_2_1) or (A_nodosum_M_contig226_31_4) or (A_nodosum_M_contig5162_3_1 and A_nodosum_M_contig2326_7_1 and A_nodosum_M_contig2078_10_1 and A_nodosum_M_contig2660_3_1 and A_nodosum_M_contig538_5_1 and A_nodosum_M_contig1036_33_1 and A_nodosum_M_contig501_28_1) or (A_nodosum_M_contig3945_3_1 and A_nodosum_M_contig5162_5_1 and A_nodosum_M_contig2528_1_1 and A_nodosum_M_contig1133_23_1 and A_nodosum_M_contig1183_21_1 and A_nodosum_M_contig1510_4_1 and A_nodosum_M_contig2326_10_1) or (A_nodosum_M_contig904_28_1) or (A_nodosum_M_contig2326_8_1 and A_nodosum_M_contig3945_6_1 and A_nodosum_M_contig3703_5_1) or (A_nodosum_M_contig7280_2_1) or (A_nodosum_M_contig7469_4_1 and A_nodosum_M_contig2326_3_1 and A_nodosum_M_contig3945_19_1 and A_nodosum_M_contig2807_1_1).

NADH to cytochrome bd oxidase electron transfer II
- a ubiquinone + NADH + H+ -> a ubiquinol + NAD+ in the cytosol. NADH dehydrogenase (ubiquinone), encoded by (A_nodosum_M_contig51_92_2) or (A_nodosum_M_contig847_18_1) or (A_nodosum_M_contig96_48_2) or (A_nodosum_M_contig3945_3_1 and A_nodosum_M_contig1510_4_1 and A_nodosum_M_contig1133_23_1 and A_nodosum_M_contig2528_1_1) or (A_nodosum_M_contig50_52_1) or (A_nodosum_M_contig4_60_1) or (A_nodosum_M_contig4_134_4) or (A_nodosum_M_contig230_16_1) or (A_nodosum_M_contig838_8_1) or (A_nodosum_M_contig821_36_1) or (A_nodosum_M_contig22_19_1) or (A_nodosum_M_contig221_31_1) or (A_nodosum_M_contig2660_8_1 and A_nodosum_M_contig7469_11_1) or (A_nodosum_M_contig2_26_1) or (A_nodosum_M_contig7469_10_1) or (A_nodosum_M_contig1183_21_1 and A_nodosum_M_contig5162_5_1 and A_nodosum_M_contig2326_10_1) or (A_nodosum_M_contig2564_1_1) or (A_nodosum_M_contig1038_20_1 and A_nodosum_M_contig140_8_1 and A_nodosum_M_contig6303_8_1 and A_nodosum_M_contig3945_15_1 and A_nodosum_M_contig7469_6_1) or (A_nodosum_M_contig1009_3_2) or (A_nodosum_M_contig289_34_1) or (A_nodosum_M_contig604_42_1) or (A_nodosum_M_contig126_14_1) or (A_nodosum_M_contig2_26_1 and A_nodosum_M_contig4_134_4) or (A_nodosum_M_contig2326_8_1 and A_nodosum_M_contig3945_6_1 and A_nodosum_M_contig7280_2_1 and A_nodosum_M_contig3703_5_1) or (A_nodosum_M_contig260_40_3) or (A_nodosum_M_contig4195_8_1 and A_nodosum_M_contig7469_10_1) or (A_nodosum_M_contig53_35_1) or (A_nodosum_M_contig1022_18_1) or (A_nodosum_M_contig4214_6_1 and A_nodosum_M_contig4214_2_1) or (A_nodosum_M_contig2660_8_1 and A_nodosum_M_contig2564_1_1 and A_nodosum_M_contig7469_11_1 and A_nodosum_M_contig555_1_1) or (A_nodosum_M_contig4195_8_1) or (A_nodosum_M_contig1601_2_1) or (A_nodosum_M_contig226_31_4) or (A_nodosum_M_contig5162_3_1 and A_nodosum_M_contig2326_7_1 and A_nodosum_M_contig2078_10_1 and A_nodosum_M_contig2660_3_1 and A_nodosum_M_contig538_5_1 and A_nodosum_M_contig1036_33_1 and A_nodosum_M_contig501_28_1) or (A_nodosum_M_contig3945_3_1 and A_nodosum_M_contig5162_5_1 and A_nodosum_M_contig2528_1_1 and A_nodosum_M_contig1133_23_1 and A_nodosum_M_contig1183_21_1 and A_nodosum_M_contig1510_4_1 and A_nodosum_M_contig2326_10_1) or (A_nodosum_M_contig904_28_1) or (A_nodosum_M_contig2326_8_1 and A_nodosum_M_contig3945_6_1 and A_nodosum_M_contig3703_5_1) or (A_nodosum_M_contig7280_2_1) or (A_nodosum_M_contig7469_4_1 and A_nodosum_M_contig2326_3_1 and A_nodosum_M_contig3945_19_1 and A_nodosum_M_contig2807_1_1).

cis-zeatin biosynthesis
- prenyl diphosphate + an adenosine37 in tRNA -> N6-(3-methylbut-2-en-1-yl)-adenosine37 in tRNA + diphosphate in the cytosol. IPP transferase, encoded by A_nodosum_M_contig793_3_1.

methylphosphonate degradation I
- 5-phospho-α-D-ribose 1,2-cyclic phosphate + H2O -> H+ + α-D-ribose 1,5-bisphosphate in the cytosol. phosphoribosyl 1,2-cyclic phosphodiesterase, encoded by (A_nodosum_M_contig11_99_1) or (A_nodosum_M_contig749_26_1).

proline to cytochrome bo oxidase electron transfer
- a ubiquinone + L-proline -> a ubiquinol + H+ + (S)-1-pyrroline-5-carboxylate in the cytosol. RXN0-7008, encoded by A_nodosum_M_contig216_17_1.

theophylline degradation
- xanthine + NAD+ + H2O <-> urate + NADH + H+ in the cytosol. xanthine:NAD+ oxidoreductase, encoded by (A_nodosum_M_contig11_62_1 and A_nodosum_M_contig11_65_1 and A_nodosum_M_contig11_59_2) or (A_nodosum_M_contig11_62_1 and A_nodosum_M_contig11_59_2) or (A_nodosum_M_contig11_66_1) or (A_nodosum_M_contig42_100_1) or (A_nodosum_M_contig11_65_1).
- xanthine + dioxygen + H2O -> urate + hydrogen peroxide in the cytosol. Xanthine:oxygen oxidoreductase, encoded by (A_nodosum_M_contig11_62_1 and A_nodosum_M_contig11_59_2) or (A_nodosum_M_contig11_62_1 and A_nodosum_M_contig11_65_1 and A_nodosum_M_contig11_59_2) or (A_nodosum_M_contig42_100_1) or (A_nodosum_M_contig11_66_1) or (A_nodosum_M_contig11_65_1).

lipoate biosynthesis and incorporation I
- an octanoyl-[acp] + a [lipoyl-carrier protein]-L-lysine -> a [lipoyl-carrier protein] N6-octanoyl-L-lysine + a soluble [acyl-carrier protein] + H+ in the cytosol. LipB, encoded by (A_nodosum_M_contig688_25_2) or (A_nodosum_M_contig787_23_1 and A_nodosum_M_contig787_22_1) or (A_nodosum_M_contig1148_8_2) or (A_nodosum_M_contig787_23_1 and A_nodosum_M_contig787_22_1 and A_nodosum_M_contig688_25_2) or (A_nodosum_M_contig58_66_2) or (A_nodosum_M_contig787_22_1).
- 2 S-adenosyl-L-methionine + a [lipoyl-carrier protein] N6-octanoyl-L-lysine + an [Fe-S] cluster scaffold protein carrying a [4Fe-4S]+2 cluster + 6 H+ + 2 a reduced ferredoxin [iron-sulfur] cluster -> a [lipoyl-carrier protein]-N6-[(R)-dihydrolipoyl]-L-lysine + 2 5'-deoxyadenosine + 2 L-methionine + an [Fe-S] cluster scaffold protein + 2 S2- + 4 Fe2+ + 2 an oxidized ferredoxin [iron-sulfur] cluster in the cytosol. LS, encoded by (A_nodosum_M_contig542_29_1) or (A_nodosum_M_contig15_103_1) or (A_nodosum_M_contig100_54_2 and A_nodosum_M_contig743_16_1) or (A_nodosum_M_contig100_54_2) or (A_nodosum_M_contig743_16_1) or (A_nodosum_M_contig351_18_1 and A_nodosum_M_contig351_23_1) or (A_nodosum_M_contig77_2_1 and A_nodosum_M_contig812_2_2 and A_nodosum_M_contig4000_3_1 and A_nodosum_M_contig2377_5_2 and A_nodosum_M_contig2524_9_1 and A_nodosum_M_contig77_3_1) or (A_nodosum_M_contig192_27_1 and A_nodosum_M_contig192_29_1 and A_nodosum_M_contig7509_1_1) or (A_nodosum_M_contig1757_2_1 and A_nodosum_M_contig1757_1_1 and A_nodosum_M_contig553_1_1 and A_nodosum_M_contig7422_1_1 and A_nodosum_M_contig3851_1_1 and A_nodosum_M_contig553_12_1) or (A_nodosum_M_contig1757_1_1) or (A_nodosum_M_contig743_19_1) or (A_nodosum_M_contig688_25_2) or (A_nodosum_M_contig1757_2_1 and A_nodosum_M_contig553_1_1 and A_nodosum_M_contig7422_1_1 and A_nodosum_M_contig3851_1_1 and A_nodosum_M_contig553_12_1) or (A_nodosum_M_contig3851_1_1) or (A_nodosum_M_contig553_12_1) or (A_nodosum_M_contig192_29_1) or (A_nodosum_M_contig1757_2_1 and A_nodosum_M_contig7422_1_1 and A_nodosum_M_contig553_1_1) or (A_nodosum_M_contig71_76_1) or (A_nodosum_M_contig77_3_1) or (A_nodosum_M_contig812_2_2) or (A_nodosum_M_contig4000_3_1) or (A_nodosum_M_contig77_2_1) or (A_nodosum_M_contig192_27_1 and A_nodosum_M_contig7509_1_1).

guaiacol biosynthesis
- S-adenosyl-L-methionine + catechol -> guaiacol + S-adenosyl-L-homocysteine + H+ in the cytosol. catecho O-methyltransferase, encoded by (A_nodosum_M_contig367_13_2 and A_nodosum_M_contig367_15_1 and A_nodosum_M_contig367_7_1) or (A_nodosum_M_contig367_15_1) or (A_nodosum_M_contig367_13_2) or (A_nodosum_M_contig367_7_1).

actinorhodin biosynthesis
- a 3,5,7,9,11,13,15-hepta-oxo-hexadecanoyl-[PKS-acp] + NADPH + H+ -> 9-hydroxy-3,5,7,11,13,15-hexaoxohexadecanoyl-[PKS-acp] + NADP+ in the cytosol. RXN1A0-6303, encoded by (A_nodosum_M_contig1052_25_2) or (A_nodosum_M_contig894_9_1 and A_nodosum_M_contig1633_6_1) or (A_nodosum_M_contig271_30_1 and A_nodosum_M_contig271_45_1) or (A_nodosum_M_contig874_19_2) or (A_nodosum_M_contig1956_5_1 and A_nodosum_M_contig2743_1_1 and A_nodosum_M_contig545_21_3 and A_nodosum_M_contig1956_1_3 and A_nodosum_M_contig545_2_1 and A_nodosum_M_contig545_22_1 and A_nodosum_M_contig545_11_1) or (A_nodosum_M_contig6_157_4 and A_nodosum_M_contig1042_10_1) or (A_nodosum_M_contig413_36_1) or (A_nodosum_M_contig746_10_1 and A_nodosum_M_contig746_11_1 and A_nodosum_M_contig746_17_1).

delta-carotene biosynthesis
- all-trans-lycopene -> δ-carotene in the cytosol. rxn04772, encoded by A_nodosum_M_contig745_6_1.
- δ-carotene -> α-carotene in the cytosol. rxn04771, encoded by A_nodosum_M_contig745_6_1.

lutein biosynthesis
- δ-carotene -> α-carotene in the cytosol. rxn04771, encoded by A_nodosum_M_contig745_6_1.

okenone biosynthesis
- all-trans-lycopene -> γ-carotene in the cytosol. rxn03646, encoded by A_nodosum_M_contig745_6_1.

chlorobactene biosynthesis
- all-trans-lycopene -> γ-carotene in the cytosol. rxn03646, encoded by A_nodosum_M_contig745_6_1.

beta-carotene biosynthesis
- all-trans-lycopene -> γ-carotene in the cytosol. rxn03646, encoded by A_nodosum_M_contig745_6_1.
- γ-carotene -> β-carotene in the cytosol. rxn11574, encoded by A_nodosum_M_contig745_6_1.

isorenieratene biosynthesis I (actinobacteria)
- all-trans-lycopene -> γ-carotene in the cytosol. rxn03646, encoded by A_nodosum_M_contig745_6_1.
- γ-carotene -> β-carotene in the cytosol. rxn11574, encoded by A_nodosum_M_contig745_6_1.

chlorophyll a biosynthesis III
- chlorophyllide a + phytyl diphosphate + H+ <-> chlorophyll a + diphosphate in the cytosol. chlorophyllide-a:phytyl-diphosphate phytyltransferase, encoded by A_nodosum_M_contig12_56_1.

succinate to plastoquinol oxidase
- succinate [extracellular] + a plastoquinone [cytosol] -> fumarate [extracellular] + a plastoquinol [cytosol]. succinate dehydrogenase (ubiquinone), encoded by (A_nodosum_M_contig886_19_1) or (A_nodosum_M_contig469_20_1) or (A_nodosum_M_contig880_10_1) or (A_nodosum_M_contig50_77_2) or (A_nodosum_M_contig512_17_1).

lipid IVA biosynthesis (2,3-diamino-2,3-dideoxy-D-glucopyranose-containing)
- dephospho-lipid IVA (Brucella) + ATP -> lipid IVA (Brucella) + ADP + H+ in the cytosol. RXN2B4Q-53, encoded by predicted_F_serratus_M_contig42_12953_1_vs_A-nodosum_M_contig68.

lipid IVA biosynthesis (H. pylori)
- lipid A disaccharide (H. pylori) + ATP -> lipid IVA (H. pylori) + ADP + H+ in the cytosol. RXN2DNV-3, encoded by predicted_F_serratus_M_contig42_12953_1_vs_A-nodosum_M_contig68.

serotonin and melatonin biosynthesis
- 5-hydroxy-L-tryptophan + H+ -> serotonin + CO2 in the cytosol. 5-hydroxytryptophan decarboxylase, encoded by (A_nodosum_M_contig1444_4_1 and A_nodosum_M_contig1444_5_2) or (A_nodosum_M_contig145_14_1 and A_nodosum_M_contig13550_1_1) or (A_nodosum_M_contig4779_5_1 and A_nodosum_M_contig787_21_1) or (A_nodosum_M_contig145_3_3) or (A_nodosum_M_contig1444_4_1) or (A_nodosum_M_contig1444_5_2) or (A_nodosum_M_contig13550_2_1 and A_nodosum_M_contig145_19_2 and A_nodosum_M_contig5846_1_1 and A_nodosum_M_contig145_3_3 and A_nodosum_M_contig1896_1_2 and A_nodosum_M_contig145_14_1 and A_nodosum_M_contig13550_1_1) or (A_nodosum_M_contig24_84_1) or (A_nodosum_M_contig13550_2_1 and A_nodosum_M_contig145_19_2 and A_nodosum_M_contig5846_1_1 and A_nodosum_M_contig145_3_3 and A_nodosum_M_contig1896_1_2).

zymosterol biosynthesis
- lanosterol + 3 dioxygen + 3 a reduced [NADPH-hemoprotein reductase] -> 4,4-dimethyl-5-α-cholesta-8,14,24-trien-3-β-ol + formate + 3 an oxidized [NADPH-hemoprotein reductase] + 4 H2O + H+ in the cytosol. Lanosterol,NADPH:oxygen oxidoreductase (14-methyl cleaving), encoded by A_nodosum_M_contig1587_13_1.
- 4,4-dimethyl-5-α-cholesta-8,14,24-trien-3-β-ol + NADPH + H+ -> 14-demethyllanosterol + NADP+ in the cytosol. 14-demethyllanosterol Δ14 reductase, encoded by (A_nodosum_M_contig823_16_1) or (A_nodosum_M_contig51_52_1).

ergosterol biosynthesis I
- S-adenosyl-L-methionine + zymosterol -> H+ + S-adenosyl-L-homocysteine + fecosterol in the cytosol. S-Adenosyl-L-methionine:zymosterol C-methyltransferase, encoded by (A_nodosum_M_contig1992_11_3) or (A_nodosum_M_contig885_1_2) or (A_nodosum_M_contig1992_11_3 and A_nodosum_M_contig885_1_2).
- episterol + dioxygen + 2 a ferrocytochrome b5 + 2 H+ -> ergosta-5,7,24(28)-trien-3β-ol + 2 H2O + 2 a ferricytochrome b5 in the cytosol. C-5 sterol desaturase, encoded by (A_nodosum_M_contig542_32_2) or (A_nodosum_M_contig1483_5_1).

salidroside biosynthesis
- H+ + (4-hydroxyphenyl)acetaldehyde + NADH -> 4-tyrosol + NAD+ in the cytosol. 4-Hydroxyphenylethanol:NAD+ oxidoreductase, encoded by (A_nodosum_M_contig4134_10_7) or (A_nodosum_M_contig112_60_2) or (A_nodosum_M_contig1513_4_1 and A_nodosum_M_contig1915_4_8) or (A_nodosum_M_contig825_22_1).
- L-tyrosine + H+ -> tyramine + CO2 in the cytosol. L-Tyrosine carboxy-lyase, encoded by (A_nodosum_M_contig4779_5_1 and A_nodosum_M_contig787_21_1) or (A_nodosum_M_contig1444_4_1 and A_nodosum_M_contig1444_5_2) or (A_nodosum_M_contig145_3_3) or (A_nodosum_M_contig145_14_1 and A_nodosum_M_contig13550_1_1) or (A_nodosum_M_contig1444_4_1) or (A_nodosum_M_contig1444_5_2) or (A_nodosum_M_contig13550_2_1 and A_nodosum_M_contig145_19_2 and A_nodosum_M_contig5846_1_1 and A_nodosum_M_contig145_3_3 and A_nodosum_M_contig1896_1_2 and A_nodosum_M_contig145_14_1 and A_nodosum_M_contig13550_1_1) or (A_nodosum_M_contig24_84_1) or (A_nodosum_M_contig13550_2_1 and A_nodosum_M_contig145_19_2 and A_nodosum_M_contig5846_1_1 and A_nodosum_M_contig145_3_3 and A_nodosum_M_contig1896_1_2).

catecholamine biosynthesis
- H+ + L-dopa -> dopamine + CO2 in the cytosol. 3-Hydroxy-L-tyrosine carboxy-lyase, encoded by (A_nodosum_M_contig4779_5_1 and A_nodosum_M_contig787_21_1) or (A_nodosum_M_contig1444_4_1 and A_nodosum_M_contig1444_5_2) or (A_nodosum_M_contig145_3_3) or (A_nodosum_M_contig145_14_1 and A_nodosum_M_contig13550_1_1) or (A_nodosum_M_contig1444_4_1) or (A_nodosum_M_contig1444_5_2) or (A_nodosum_M_contig13550_2_1 and A_nodosum_M_contig145_19_2 and A_nodosum_M_contig5846_1_1 and A_nodosum_M_contig145_3_3 and A_nodosum_M_contig1896_1_2 and A_nodosum_M_contig145_14_1 and A_nodosum_M_contig13550_1_1) or (A_nodosum_M_contig24_84_1) or (A_nodosum_M_contig13550_2_1 and A_nodosum_M_contig145_19_2 and A_nodosum_M_contig5846_1_1 and A_nodosum_M_contig145_3_3 and A_nodosum_M_contig1896_1_2).

betaxanthin biosynthesis (via dopamine)
- H+ + L-dopa -> dopamine + CO2 in the cytosol. 3-Hydroxy-L-tyrosine carboxy-lyase, encoded by (A_nodosum_M_contig4779_5_1 and A_nodosum_M_contig787_21_1) or (A_nodosum_M_contig1444_4_1 and A_nodosum_M_contig1444_5_2) or (A_nodosum_M_contig145_3_3) or (A_nodosum_M_contig145_14_1 and A_nodosum_M_contig13550_1_1) or (A_nodosum_M_contig1444_4_1) or (A_nodosum_M_contig1444_5_2) or (A_nodosum_M_contig13550_2_1 and A_nodosum_M_contig145_19_2 and A_nodosum_M_contig5846_1_1 and A_nodosum_M_contig145_3_3 and A_nodosum_M_contig1896_1_2 and A_nodosum_M_contig145_14_1 and A_nodosum_M_contig13550_1_1) or (A_nodosum_M_contig24_84_1) or (A_nodosum_M_contig13550_2_1 and A_nodosum_M_contig145_19_2 and A_nodosum_M_contig5846_1_1 and A_nodosum_M_contig145_3_3 and A_nodosum_M_contig1896_1_2).

L-dopa degradation II (bacterial)
- H+ + L-dopa -> dopamine + CO2 in the cytosol. 3-Hydroxy-L-tyrosine carboxy-lyase, encoded by (A_nodosum_M_contig4779_5_1 and A_nodosum_M_contig787_21_1) or (A_nodosum_M_contig1444_4_1 and A_nodosum_M_contig1444_5_2) or (A_nodosum_M_contig145_3_3) or (A_nodosum_M_contig145_14_1 and A_nodosum_M_contig13550_1_1) or (A_nodosum_M_contig1444_4_1) or (A_nodosum_M_contig1444_5_2) or (A_nodosum_M_contig13550_2_1 and A_nodosum_M_contig145_19_2 and A_nodosum_M_contig5846_1_1 and A_nodosum_M_contig145_3_3 and A_nodosum_M_contig1896_1_2 and A_nodosum_M_contig145_14_1 and A_nodosum_M_contig13550_1_1) or (A_nodosum_M_contig24_84_1) or (A_nodosum_M_contig13550_2_1 and A_nodosum_M_contig145_19_2 and A_nodosum_M_contig5846_1_1 and A_nodosum_M_contig145_3_3 and A_nodosum_M_contig1896_1_2).

betaxanthin biosynthesis
- H+ + L-dopa -> dopamine + CO2 in the cytosol. 3-Hydroxy-L-tyrosine carboxy-lyase, encoded by (A_nodosum_M_contig4779_5_1 and A_nodosum_M_contig787_21_1) or (A_nodosum_M_contig1444_4_1 and A_nodosum_M_contig1444_5_2) or (A_nodosum_M_contig145_3_3) or (A_nodosum_M_contig145_14_1 and A_nodosum_M_contig13550_1_1) or (A_nodosum_M_contig1444_4_1) or (A_nodosum_M_contig1444_5_2) or (A_nodosum_M_contig13550_2_1 and A_nodosum_M_contig145_19_2 and A_nodosum_M_contig5846_1_1 and A_nodosum_M_contig145_3_3 and A_nodosum_M_contig1896_1_2 and A_nodosum_M_contig145_14_1 and A_nodosum_M_contig13550_1_1) or (A_nodosum_M_contig24_84_1) or (A_nodosum_M_contig13550_2_1 and A_nodosum_M_contig145_19_2 and A_nodosum_M_contig5846_1_1 and A_nodosum_M_contig145_3_3 and A_nodosum_M_contig1896_1_2).
- S-adenosyl-L-methionine + dopamine -> H+ + S-adenosyl-L-homocysteine + 3-methoxytyramine in the cytosol. S-Adenosyl-L-methionine:catechol O-methyltransferase, encoded by (A_nodosum_M_contig367_13_2 and A_nodosum_M_contig367_15_1 and A_nodosum_M_contig367_7_1) or (A_nodosum_M_contig367_15_1) or (A_nodosum_M_contig367_13_2) or (A_nodosum_M_contig367_7_1).

hypotaurine degradation
- acetaldehyde + H2O + NAD+ -> acetate + NADH + 2 H+ in the cytosol. Acetaldehyde:NAD+ oxidoreductase, encoded by (A_nodosum_M_contig187_14_3) or (A_nodosum_M_contig93_43_1) or (A_nodosum_M_contig717_16_2) or (A_nodosum_M_contig55_37_1) or (A_nodosum_M_contig1249_1_1 and A_nodosum_M_contig1385_7_1 and A_nodosum_M_contig111_24_2 and A_nodosum_M_contig78_26_1) or (A_nodosum_M_contig354_29_1 and A_nodosum_M_contig55_37_1) or (A_nodosum_M_contig354_29_1) or (A_nodosum_M_contig6781_1_1 and A_nodosum_M_contig642_31_1) or (A_nodosum_M_contig1249_1_1) or (A_nodosum_M_contig1385_7_1) or (A_nodosum_M_contig111_24_2) or (A_nodosum_M_contig287_33_7) or (A_nodosum_M_contig1139_28_6) or (A_nodosum_M_contig751_26_17) or (A_nodosum_M_contig119_25_1).

sterol biosynthesis (methylotrophs)
- 4,4-dimethyl-5-α-cholesta-8,14,24-trien-3-β-ol + NADPH + H+ -> 14-demethyllanosterol + NADP+ in the cytosol. 14-demethyllanosterol Δ14 reductase, encoded by (A_nodosum_M_contig823_16_1) or (A_nodosum_M_contig51_52_1).

aspirin triggered resolvin E biosynthesis
- (7E,9E,11Z,14Z,18R,16E)-(5S,6S)-5,6-epoxyicosa-15-hydroxy-7,9,11,14,18-pentaenoate + H2O -> resolvin E1 in the cytosol. RXN66-496, encoded by (A_nodosum_M_contig301_35_1) or (A_nodosum_M_contig793_3_1).

nicotine degradation IV
- (S)-nicotine + NADPH + dioxygen -> trans-(S)-nicotine N1'-oxide + H2O + NADP+ in the cytosol. RXN66-81, encoded by (A_nodosum_M_contig377_18_1) or (A_nodosum_M_contig7872_1_1 and A_nodosum_M_contig577_29_1 and A_nodosum_M_contig2398_4_1 and A_nodosum_M_contig1999_15_1 and A_nodosum_M_contig2398_6_2 and A_nodosum_M_contig644_25_1 and A_nodosum_M_contig5407_1_2 and A_nodosum_M_contig1999_4_1 and A_nodosum_M_contig1999_13_6) or (A_nodosum_M_contig265_39_2) or (A_nodosum_M_contig1999_4_1) or (A_nodosum_M_contig7872_1_1 and A_nodosum_M_contig577_29_1 and A_nodosum_M_contig2398_4_1 and A_nodosum_M_contig2398_6_2 and A_nodosum_M_contig644_25_1 and A_nodosum_M_contig5407_1_2 and A_nodosum_M_contig1999_13_6) or (A_nodosum_M_contig7872_1_1 and A_nodosum_M_contig8721_2_1 and A_nodosum_M_contig2398_12_1 and A_nodosum_M_contig577_29_1 and A_nodosum_M_contig1999_16_1 and A_nodosum_M_contig2398_4_1 and A_nodosum_M_contig1999_15_1 and A_nodosum_M_contig2398_6_2 and A_nodosum_M_contig644_25_1 and A_nodosum_M_contig1999_17_1 and A_nodosum_M_contig5407_1_2 and A_nodosum_M_contig1999_4_1 and A_nodosum_M_contig1999_13_6) or (A_nodosum_M_contig7872_1_1 and A_nodosum_M_contig8721_2_1 and A_nodosum_M_contig577_29_1 and A_nodosum_M_contig2398_4_1 and A_nodosum_M_contig1999_15_1 and A_nodosum_M_contig2398_6_2 and A_nodosum_M_contig644_25_1 and A_nodosum_M_contig5407_1_2 and A_nodosum_M_contig1999_4_1 and A_nodosum_M_contig1999_13_6) or (A_nodosum_M_contig1561_9_2) or (A_nodosum_M_contig9121_1_1) or (A_nodosum_M_contig377_14_2) or (A_nodosum_M_contig1999_16_1).

aromatic biogenic amine degradation (bacteria)
- 3,4-dihydroxyphenylacetaldehyde + NAD+ + H2O -> 2 H+ + (3,4-dihydroxyphenyl)acetate + NADH in the cytosol. 3,4-Dihydroxyphenylacetaldehyde:NAD+ oxidoreductase, encoded by (A_nodosum_M_contig93_43_1) or (A_nodosum_M_contig1249_1_1 and A_nodosum_M_contig1385_7_1 and A_nodosum_M_contig111_24_2 and A_nodosum_M_contig78_26_1) or (A_nodosum_M_contig354_29_1 and A_nodosum_M_contig55_37_1) or (A_nodosum_M_contig717_16_2) or (A_nodosum_M_contig6781_1_1 and A_nodosum_M_contig642_31_1) or (A_nodosum_M_contig187_14_3).

indole-3-acetate biosynthesis I
- dioxygen + H+ + (indol-3-yl)pyruvate + NADPH -> (indol-3-yl)acetate + CO2 + NADP+ + H2O in the cytosol. indole-3-pyruvate monooxygenase, encoded by A_nodosum_M_contig377_14_2.

indole-3-acetate biosynthesis III (bacteria)
- (indol-3-yl)acetamide + H2O -> (indol-3-yl)acetate + ammonium in the cytosol. Indole-3-acetamide amidohydrolase, encoded by (A_nodosum_M_contig312_16_4 and A_nodosum_M_contig828_8_2 and A_nodosum_M_contig828_11_3) or (A_nodosum_M_contig205_23_1) or (A_nodosum_M_contig2461_3_2) or (A_nodosum_M_contig480_28_2).

indole-3-acetate biosynthesis IV (bacteria)
- (indol-3-yl)acetamide + H2O -> (indol-3-yl)acetate + ammonium in the cytosol. Indole-3-acetamide amidohydrolase, encoded by (A_nodosum_M_contig312_16_4 and A_nodosum_M_contig828_8_2 and A_nodosum_M_contig828_11_3) or (A_nodosum_M_contig205_23_1) or (A_nodosum_M_contig2461_3_2) or (A_nodosum_M_contig480_28_2).

cuticular wax biosynthesis
- a very-long-chain fatty alcohol + a long-chain fatty acyl-CoA -> a very-long-chain alcohol--long-chain acyl wax ester + CoA in the cytosol. RXNQT-4193, encoded by (A_nodosum_M_contig282_1_1 and A_nodosum_M_contig2080_2_1 and A_nodosum_M_contig261_28_1 and A_nodosum_M_contig261_26_1) or (A_nodosum_M_contig483_15_1) or (A_nodosum_M_contig3361_15_5) or (A_nodosum_M_contig578_21_5) or (A_nodosum_M_contig652_12_1) or (A_nodosum_M_contig853_4_1).

superpathway of methylsalicylate metabolism
- methylsalicylate + H2O -> H+ + salicylate + methanol in the cytosol. RXNQT-4366, encoded by (A_nodosum_M_contig76_19_3 and A_nodosum_M_contig12687_1_1) or (A_nodosum_M_contig226_6_1).

S-adenosyl-L-methionine biosynthesis
- ATP + L-methionine + H2O -> S-adenosyl-L-methionine + phosphate + diphosphate in the cytosol. ATP:L-methione S-adenosyltransferase, encoded by A_nodosum_M_contig34_15_1.

salicylate degradation I
- salicylate + dioxygen + NADH + 2 H+ -> catechol + CO2 + H2O + NAD+ in the cytosol. salicylate,NADH:oxygen oxidoreductase (1-hydroxylating,, encoded by (A_nodosum_M_contig740_18_1) or (A_nodosum_M_contig360_42_1 and A_nodosum_M_contig2008_3_1) or (A_nodosum_M_contig3768_2_1 and A_nodosum_M_contig9948_5_1 and A_nodosum_M_contig360_42_1 and A_nodosum_M_contig2008_3_1) or (A_nodosum_M_contig9948_5_1 and A_nodosum_M_contig360_42_1 and A_nodosum_M_contig2008_3_1).

spermidine biosynthesis I
- S-adenosyl-L-methionine + H+ -> CO2 + S-adenosyl 3-(methylsulfanyl)propylamine in the cytosol. S-Adenosyl-L-methionine carboxy-lyase, encoded by (A_nodosum_M_contig728_12_1) or (A_nodosum_M_contig2279_16_1) or (A_nodosum_M_contig615_1_2) or (A_nodosum_M_contig196_26_2) or (A_nodosum_M_contig615_1_2 and A_nodosum_M_contig728_12_1).
- putrescine + S-adenosyl 3-(methylsulfanyl)propylamine <-> H+ + spermidine + S-methyl-5'-thioadenosine in the cytosol. S-Adenosylmethioninamine:putrescine 3-aminopropyltransferase, encoded by (A_nodosum_M_contig75_48_2) or (A_nodosum_M_contig1428_11_2) or (A_nodosum_M_contig168_10_2).